# beta-Lactam resistance - Atrimonas thermophila
KEGG pathway atho01501
Organism: Atrimonas thermophila (Prokaryotes > Bacteria > Atribacterota > Atrimonas)
Derived from the reference map by orthology, which does not show that the pathway is active here.
Class: Human Diseases > Drug resistance: antimicrobial

## Interactions and regulation (reference wiring, genes placed by orthology)
* beta-Lactam antibiotics inhibits mrdA and M15_08870 [ftsI].

## Genes
* mrdA (M15_12650): (GenBank) penicillin-binding protein 2 [K05515; EC 3.4.16.4]
* M15_08870: stage V sporulation protein [K03587; EC 3.4.16.4]
